Organism: Pedobacter metabolipauper. Proteins placed by automatic annotation (unreviewed entries).

Sub-pathway: dUMP from dCTP (dUTP route)
Step 2 of 2: dUTP diphosphatase (EC 3.6.1.23). Genes: dut (ATK78_2221, A0A4R6SZ91)
  dUTP + H2O = dUMP + diphosphate + H(+) [RHEA:10248]

Pathway: dUMP biosynthesis (pyrimidine metabolism) in Pedobacter metabolipauper.
